Pathway: Penicillin and cephalosporin biosynthesis - Polyangium aurulentum
KEGG pathway pauu00311
Organism: Polyangium aurulentum (Prokaryotes > Bacteria > Myxococcota > Polyangium)
Derived from the reference map by orthology, which does not show that the pathway is active here.
Class: Metabolism > Biosynthesis of other secondary metabolites

## Reactions
* Isopenicillin N <=> Penicillin N (R04147, EC 5.1.1.17). Catalysed by isopenicillin-N epimerase: E8A73_014625.
* Penicillin => 6-Aminopenicillanate. Penicillin + H2O <=> Carboxylate + 6-Aminopenicillanate (R02170, EC 3.5.1.11). Catalysed by penicillin G amidase: E8A73_014465.
* Penicillin => Penicilloic acid. Penicillin + H2O <=> Penicilloic acid (R06363, EC 3.5.2.6). Catalysed by beta-lactamase class A: bla (E8A73_015630).
